Organism: Vibrio comitans NBRC 102076. Proteins placed by automatic annotation (unreviewed entries).

Sub-pathway: phosphatidylethanolamine from CDP-diacylglycerol
Step 2 of 2: phosphatidylserine decarboxylase (EC 4.1.1.65). Genes: psd (VCO01S_34170, A0A4Y3ITJ2)
  a 1,2-diacyl-sn-glycero-3-phospho-L-serine + H(+) = a 1,2-diacyl-sn-glycero-3-phosphoethanolamine + CO2 [RHEA:20828]

Pathway: phosphatidylethanolamine biosynthesis (phospholipid metabolism) in Vibrio comitans NBRC 102076.
